MapMan bin: Lipid metabolism > phytosterol biosynthesis > phytosterol glycosylation > UDP-glucose:sterol glucosyltransferase
Species: Populus trichocarpa
Database: MapMan bin assignment (PLAZA 5.0)
Identifier: 5.5.3.1
Parent bin: Lipid metabolism > phytosterol biosynthesis > phytosterol glycosylation

Genes assigned to this bin (4):
LOC7463382, LOC7462453, LOC7468773, LOC18099624
